Clusters of the STRING functional association network
Organism: Thermococcus kodakarensis KOD1

Nicotinate and nicotinamide metabolism, and beta-Alanine metabolism: TK_RS00340, nadC, nadA, TK_RS01445, TK_RS01850, cuyB, cobB, asnB, TK_RS05975, TK_RS07140, TK_RS08235, TK_RS08265, TK_RS08360, nadE, mfnA, TK_RS09600, TK_RS10530, nadK, pyrI, TK_RS11300
Nicotinate and nicotinamide metabolism: TK_RS00340, nadC, nadA, TK_RS01445, cobB, TK_RS07140, TK_RS08235, TK_RS08360, nadE, TK_RS09600, nadK
Nicotinate and nicotinamide metabolism: TK_RS00340, cobB, TK_RS08235, TK_RS08360, nadE, nadK
Asparaginase activity, and Asp/Glu racemase: cuyB, asnB, TK_RS08265, pyrI, TK_RS11300
Pentose phosphate pathway, and Pyruvate metabolic process: pdxT, pdxS, TK_RS01075, TK_RS01320, TK_RS01325, pfkC, hxlAB, pyk, TK_RS02715, TK_RS03325, TK_RS03330, gyaR, gapN, gap, apgM, TK_RS04700, fba, glmM, TK_RS05450, glkA, pgiA, pgk, glmU, ppsA, pckG, rpiA, TK_RS07465, TK_RS08555, TK_RS09475, TK_RS09860, eno, tpiA, TK_RS10700, gor, fbp, prs
Pyruvate metabolic process, and Pentose phosphate pathway: pdxT, pdxS, TK_RS01320, TK_RS01325, pfkC, hxlAB, pyk, TK_RS02715, TK_RS03325, TK_RS03330, gyaR, gapN, gap, apgM, fba, glkA, pgiA, pgk, ppsA, pckG, rpiA, TK_RS07465, glmM, TK_RS09475, TK_RS09860, eno, tpiA, TK_RS10700, gor, fbp, prs
Pyruvate metabolic process, and D-isomer specific 2-hydroxyacid dehydrogenase, catalytic domain: pfkC, hxlAB, pyk, TK_RS02715, TK_RS03325, TK_RS03330, gyaR, gapN, gap, apgM, fba, glkA, pgiA, pgk, ppsA, pckG, TK_RS07465, TK_RS09475, TK_RS09860, eno, tpiA, TK_RS10700, gor, fbp
Pyruvate metabolic process, and Aldehyde-lyase activity: pfkC, hxlAB, pyk, gyaR, gapN, gap, fba, glkA, pgiA, pgk, ppsA, pckG, TK_RS07465, TK_RS09475, eno, tpiA, TK_RS10700, gor, fbp
Pyruvate metabolic process, and Fructose and mannose metabolism: pyk, gapN, gap, fba, pgk, ppsA, pckG, TK_RS07465, eno, tpiA, TK_RS10700, gor, fbp
Gluconeogenesis, and Oxidoreductase activity, acting on the aldehyde or oxo group of donors, NAD or NADP as acceptor: gapN, gap, pgk, tpiA, gor, fbp
Enolase, and Pyruvate kinase-like domain superfamily: pyk, ppsA, pckG, TK_RS07465, eno
Pentose phosphate pathway: TK_RS01320, TK_RS01325, rpiA, glmM, prs
Bacterial transferase hexapeptide (six repeats), and Alpha-D-phosphohexomutase, alpha/beta/alpha domain III: TK_RS01075, glmM, glmU, TK_RS08555
Carbon fixation pathways in prokaryotes, and Arginine biosynthesis: TK_RS00680, aspC, TK_RS01615, TK_RS01620, meaB, mce, TK_RS02295, acs, TK_RS04040, TK_RS04045, TK_RS04640, oadA, TK_RS05375, TK_RS05525, TK_RS05530, TK_RS05535, TK_RS05540, TK_RS05550, TK_RS05555, TK_RS05560, TK_RS05565, TK_RS05665, gdhA, porG, TK_RS09925, porA, TK_RS09935, porD, porB, acyP, TK_RS11425
Citrate cycle (TCA cycle), and Arginine biosynthesis: TK_RS00680, aspC, TK_RS02295, acs, TK_RS04040, TK_RS04045, TK_RS04640, oadA, TK_RS05375, TK_RS05525, TK_RS05530, TK_RS05535, TK_RS05540, TK_RS05550, TK_RS05555, TK_RS05560, TK_RS05565, gdhA, porG, TK_RS09925, porA, TK_RS09935, porD, porB, acyP, TK_RS11425
Citrate cycle (TCA cycle), and Aminotransferases, class-I, pyridoxal-phosphate-binding site: aspC, TK_RS04040, TK_RS04045, TK_RS05375, TK_RS05525, TK_RS05530, TK_RS05535, TK_RS05540, TK_RS05555, TK_RS05560, TK_RS05565, gdhA, TK_RS11425
Citrate cycle (TCA cycle): TK_RS05525, TK_RS05530, TK_RS05535, TK_RS05540, TK_RS05555, TK_RS05560
Propanoate metabolism, and Valine, leucine and isoleucine degradation: TK_RS00680, TK_RS02295, acs, TK_RS04640, oadA, porG, TK_RS09925, porA, TK_RS09935, porD, porB, acyP
Valine, leucine and isoleucine degradation, and 4Fe-4S binding domain: porG, TK_RS09925, porA, TK_RS09935, porD, porB
Propanoate metabolism: TK_RS00680, TK_RS02295, acs, TK_RS04640, acyP
Ribosome: TK_RS00550, proS, rpl37ae, eif5a, rpl21e, rpl35ae, rps7, rpl30e, rpl44e, rps27e, rps8e, rps15, rps3ae, rps19e, infB, rpl24e, rpl39e, rpl31e, rpl18a, rpl12, rpl10, rpl1, rpl11, rpl15e, rpl40e, rps9, rpl13, rpl18e, rps4, rps13, TK_RS11750, rpl14e, rpl34e, rpl15, rpl30, rps5, rpl18, rpl19e, rpl32e, rpl6, rps8, rps14, rpl5, rps4e, rpl24, rpl14, rps17, rpl29, rpl22, rps19, rpl2, rpl23, rpl4, rpl10e, rps24e, TK1915, rps17e
Cobalamin binding, and Polymerase/histidinol phosphatase-like: TK_RS01615, TK_RS01620, meaB, mce, TK_RS05665
Mixed, incl. DNA dealkylation, and Protein of unknown function DUF47: TK_RS09865, TK_RS09875, TK_RS09880, ogt, TK_RS09890, TK_RS09915
Structural constituent of ribosome: rpl37ae, eif5a, rpl21e, rpl35ae, rps7, rpl30e, rpl44e, rps8e, rps15, rps3ae, rps19e, infB, rpl24e, rpl31e, rpl18a, rpl12, rpl10, rpl1, rpl11, rpl15e, rpl40e, rps9, rpl13, rpl18e, rps4, rps13, TK_RS11750, rpl14e, rpl34e, rpl15, rpl30, rps5, rpl18, rpl19e, rpl32e, rpl6, rps8, rps14, rpl5, rps4e, rpl24, rpl14, rps17, rpl29, rpl22, rps19, rpl2, rpl23, rpl4, rpl10e, rps24e, rps17e
Mixed, incl. Benzoate degradation, and UspA: TK_RS04345, TK_RS05845, TK_RS08070, TK_RS08075, TK_RS08080, TK_RS08085, TK_RS08095, TK_RS08100, TK_RS08105, TK_RS08110, hhpR, TK_RS09780, engB, TK_RS10195, TK_RS10205
Mixed, incl. Benzoate degradation, and MCM N-terminal domain: TK_RS08070, TK_RS08075, TK_RS08080, TK_RS08085, TK_RS08095, TK_RS08100, TK_RS08105, TK_RS08110
Structural constituent of ribosome: rpl37ae, eif5a, rpl21e, rpl35ae, rps7, rpl30e, rpl44e, rps8e, rps3ae, rpl24e, rpl31e, rpl18a, rpl12, rpl10, rpl1, rpl11, rpl15e, rpl40e, rps9, rpl13, rpl18e, rps4, rps13, rpl14e, rpl34e, rpl30, rps5, rpl18, rpl19e, rpl32e, rpl6, rps8, rps14, rpl5, rps4e, rpl24, rpl14, rps17, rpl29, rpl22, rps19, rpl2, rpl23, rpl4, rpl10e, rps24e, rps17e
UspA, and Septation: TK_RS04345, TK_RS05845, hhpR, engB, TK_RS10195
Mixed, incl. Terpenoid backbone biosynthesis, and Asp/Glu racemase: taw3-1, TK_RS00865, TK_RS00870, TK_RS00875, TK_RS00880, TK_RS00885, TK_RS00890, TK_RS00895, hmgA, TK_RS07300, idsA, rnj, fni, TK_RS07320, TK_RS07325, TK_RS07330, mvk, hepT, mntA, TK_RS07365, relB
Structural constituent of ribosome: rpl37ae, rpl35ae, rps7, rpl30e, rpl44e, rps3ae, rpl24e, rpl18a, rpl12, rpl10, rpl1, rpl11, rpl15e, rpl40e, rps9, rpl13, rps4, rps13, rpl14e, rpl34e, rpl30, rps5, rpl18, rpl19e, rpl32e, rpl6, rps8, rps14, rpl5, rps4e, rpl24, rpl14, rps17, rpl29, rpl22, rps19, rpl2, rpl23, rpl4, rpl10e, rps24e, rps17e
Mixed, incl. Terpenoid backbone biosynthesis, and Asp/Glu racemase: TK_RS00890, hmgA, idsA, rnj, fni, TK_RS07320, TK_RS07325, TK_RS07330, mvk, hepT, mntA, TK_RS07365
Terpenoid backbone biosynthesis: TK_RS00890, hmgA, idsA, rnj, fni, TK_RS07330, mvk
Structural constituent of ribosome: rpl37ae, rpl35ae, rps7, rpl30e, rpl44e, rps3ae, rpl24e, rpl18a, rpl1, rpl11, rpl15e, rps9, rpl13, rps4, rps13, rpl14e, rpl34e, rpl30, rps5, rpl18, rpl19e, rpl32e, rpl6, rps8, rps14, rps17, rpl22, rps19, rpl23, rpl10e, rps24e, rps17e
Mixed, incl. Thiolase-like, and Methyltransferase TYW3: taw3-1, TK_RS00865, TK_RS00870, TK_RS00875, TK_RS00880, TK_RS00885, TK_RS00895, relB
Mixed, incl. Oxidative phosphorylation, and Protein export: TK_RS00915, TK_RS00920, TK_RS05820, secF, secD, TK_RS07960, TK_RS07965, atpI, TK_RS07975, atpE, atpC, atpF, atpA, atpB, atpD, TK_RS08010, TK_RS08015, TK_RS08025, TK_RS08030, pbp11, TK_RS08040, ppa, TK_RS08495, TK_RS08500, TK_RS08505, TK_RS08510, TK_RS08515, TK_RS08520, TK_RS08525, TK_RS10210, TK_RS10215, TK_RS10220, TK_RS10225
Mixed, incl. Hydrogen ion transport, and Protein-export membrane protein SecD/SecF, archaeal and bacterial: TK_RS05820, secF, secD, TK_RS07960, TK_RS07965, atpI, TK_RS07975, atpE, atpC, atpF, atpA, atpB, atpD, TK_RS08010, TK_RS08015, TK_RS08025, TK_RS08030, pbp11, TK_RS08040, ppa
Hydrogen ion transport, and Protein-export membrane protein SecD/SecF, archaeal and bacterial: TK_RS05820, secF, secD, TK_RS07960, TK_RS07965, atpI, TK_RS07975, atpE, atpC, atpF, atpA, atpB, atpD, ppa
Hydrogen ion transport: atpI, TK_RS07975, atpE, atpC, atpF, atpA, atpB, atpD
Mixed, incl. Protein of unknown function DUF257, and TatD related DNase: TK_RS08010, TK_RS08015, TK_RS08025, TK_RS08030, pbp11, TK_RS08040
Mixed, incl. Peptidase S26B, and Protein of unknown function DUF1102: TK_RS00915, TK_RS00920, TK_RS08495, TK_RS08500, TK_RS08505, TK_RS08510, TK_RS08515, TK_RS08520, TK_RS08525, TK_RS10210, TK_RS10215, TK_RS10220, TK_RS10225
